Organism: Lampropedia aestuarii. Proteins placed by automatic annotation (unreviewed entries).

Sub-pathway: CoA from (R)-pantothenate
Step 1 of 5: pantothenate kinase (EC 2.7.1.33). Genes: coaX (E8K88_02860, A0A4V3YXK1)
  (R)-pantothenate + ATP = (R)-4'-phosphopantothenate + ADP + H(+) [RHEA:16373]
Step 3 of 5: phosphopantothenoylcysteine decarboxylase (EC 4.1.1.36); phosphopantothenate--cysteine ligase (CTP) (EC 6.3.2.5). Genes: coaBC (E8K88_17340, A0A4S5BMI9)
  N-[(R)-4-phosphopantothenoyl]-L-cysteine + H(+) = (R)-4'-phosphopantetheine + CO2 [RHEA:16793]
  (R)-4'-phosphopantothenate + L-cysteine + CTP = N-[(R)-4-phosphopantothenoyl]-L-cysteine + CMP + diphosphate + H(+) [RHEA:19397]
Step 4 of 5: pantetheine-phosphate adenylyltransferase (EC 2.7.7.3). Genes: coaD (E8K88_11260, A0A4S5BPK1)
  (R)-4'-phosphopantetheine + ATP + H(+) = 3'-dephospho-CoA + diphosphate [RHEA:19801]
Step 5 of 5: dephospho-CoA kinase (EC 2.7.1.24). Genes: coaE (E8K88_08120, A0A4S5BSU0)
  3'-dephospho-CoA + ATP = ADP + CoA + H(+) [RHEA:18245]

Pathway: coenzyme A biosynthesis (cofactor biosynthesis) in Lampropedia aestuarii.
